Organism: Oryza longistaminata

Inferred computationally, by protein orthology, from the curated rice pathway; names of forms and residue numbers follow that pathway's proteins.

Steps in order:

Step 1. Conversion of allantoin to allantoate
Inputs: H2O + allantoin [endoplasmic reticulum lumen]
Outputs: allantoate [endoplasmic reticulum lumen]
Catalysed by: KN538681.1_FG132 [endoplasmic reticulum lumen], allantoinase activity (EC 3.5.2.5)
Where:
  allantoate = allantoic acid
Leads to: step 2

Step 2. Conversion of allantoate to ureidoglycine
Inputs: H2O + allantoate [endoplasmic reticulum lumen]
Outputs: S-ureidoglycine [endoplasmic reticulum lumen] + CO2 [endoplasmic reticulum lumen] + NH4+ [endoplasmic reticulum lumen]
Catalysed by: KN540110.1_FG004 [endoplasmic reticulum lumen], allantoate deiminase activity (EC 3.5.3.9)
Where:
  S-ureidoglycine = (S)-2-ureidoglycine zwitterion

Step 3. Conversion of ureidoglycolate to glyoxylate
Inputs: H2O + S-(-)-Ureidoglycolate [endoplasmic reticulum lumen]
Outputs: glyoxylate [endoplasmic reticulum lumen] + CO2 [endoplasmic reticulum lumen] + NH4+ [endoplasmic reticulum lumen]
Catalysed by: KN543836.1_FG001 [endoplasmic reticulum lumen], ureidoglycolate hydrolase activity (EC 3.5.1.116)
Where:
  S-(-)-Ureidoglycolate = (-)-ureidoglycolic acid
  glyoxylate = glyoxylic acid
Leads to: step 4

Step 4. Conversion of glyoxylate to 2-hydroxy-3-oxopropanoic acid
Inputs: glyoxylate
Outputs: 2-hydroxy-3-oxopropanoic acid + CO2
Location: plastid stroma
Catalysed by: KN539819.1_FG005, tartronate-semialdehyde synthase activity (EC 4.1.1.47)

Genes (4): KN538681.1_FG132, KN539819.1_FG005, KN540110.1_FG004, KN543836.1_FG001

Pathway: Allantoin degradation
Plant Reactome R-OLO-1119502; GO: allantoin catabolic process (GO:0000256)

Part of: Amine and polyamine biosynthesis